# Histidine metabolism - Stenella coeruleoalba (striped dolphin)
KEGG pathway scoo00340
Organism: Stenella coeruleoalba (striped dolphin)
Projected from a reference pathway through KEGG orthologs, so not all of it need apply to this organism.
Only part of this genome's gene assignments is listed here.
Class: Metabolism > Amino acid metabolism

Reactions
L-Histidine => Urocanate. L-Histidine <=> Urocanate + Ammonia (R01168, EC 4.3.1.3). Catalysed by histidine ammonia-lyase: HAL (307194164).
Urocanate => 4-Imidazolone-5-propanoate. 4-Imidazolone-5-propanoate <=> Urocanate + H2O (R02914, EC 4.2.1.49). Catalysed by urocanate hydratase: UROC1 (307193212).
beta-Alanyl-N(pi)-methyl-L-histidine => N(pi)-Methyl-L-histidine. beta-Alanyl-N(pi)-methyl-L-histidine + H2O <=> beta-Alanine + N(pi)-Methyl-L-histidine (R03288, EC 3.4.13.20). Catalysed by beta-Ala-His dipeptidase: CNDP1 (307197009).
Imidazole-4-acetaldehyde => Imidazole-4-acetate. Imidazole-4-acetaldehyde + NAD+ + H2O <=> Imidazole-4-acetate + NADH + H+ (R04065, EC 1.2.1.3). Catalysed by aldehyde dehydrogenase family 9 member A1: ALDH9A1 (307190303).
Carnosine => L-Histidine. Carnosine + H2O <=> beta-Alanine + L-Histidine (R01166, EC 3.4.13.18, 3.4.13.20). Catalysed by beta-Ala-His dipeptidase: CNDP1; cytosolic nonspecific dipeptidase: CNDP2 (307196646).
Carnosine => beta-Alanyl-N(pi)-methyl-L-histidine. S-Adenosyl-L-methionine + Carnosine <=> S-Adenosyl-L-homocysteine + beta-Alanyl-N(pi)-methyl-L-histidine (R02144, EC 2.1.1.22). Catalysed by carnosine N-methyltransferase: CARNMT1 (307189203).
